Retinol metabolism in Chlorella ohadii
Subsystem of Chlorella Ohadii GEM (fayazsoleymani/c_ohadii_GEM), a genome-scale metabolic model of Chlorella ohadii. It holds 12 reactions and 16 genes.
The model file names no subsystems; reactions are grouped by the subsystem or pathway that their identifiers have in BiGG, VMH, KEGG or MetaCyc, so a group may be only a fragment of its pathway.

- palmitoyl-CoA [endoplasmicReticulum] + all-trans-retinol [endoplasmicReticulum] → pmet_RXN-12547 [0]. RXN-12547 (EC 2.3.1.76), encoded by KAI7841389.1 or KAI7841390.1.
- oxygen + H2O + 9-cis-Retinal → 9-cis-Retinoic acid + hydrogen peroxide in the cytoplasm. retinal:oxygen oxidoreductase, encoded by KAI7844612.1.
- oxygen + all-trans-retinoate + [Reduced NADPH---hemoprotein reductase] → all-trans-18-Hydroxyretinoic acid + H2O + [Oxidized NADPH---hemoprotein reductase] in the endoplasmicReticulum. rxn11900, encoded by KAI7842088.1 or KAI7837525.1 or KAI7837331.1 or KAI7836607.1 or KAI7840956.1 or KAI7846437.1 or KAI7836525.1 or KAI7836150.1 or KAI7841363.1.
- H+ + NADPH + oxygen + all-trans-retinoate → all-trans-5,6-Epoxyretinoic acid + H2O + NADP+ in the endoplasmicReticulum. rxn11901, encoded by KAI7842088.1 or KAI7836150.1 or KAI7836525.1 or KAI7836607.1 or KAI7837331.1 or KAI7837525.1 or KAI7840956.1 or KAI7841363.1.
- Bathorhodopsin → Lumirhodopsin in the cytoplasm. rxn03415, no gene assigned.
- Lumirhodopsin → Metarhodopsin in the cytoplasm. rxn04144, no gene assigned.
- H+ + NADH + 9-cis-Retinoic acid → H2O + NAD+ + 9-cis-Retinal in the endoplasmicReticulum. retinal:NAD+ oxidoreductase_endoplasmicReticulum, encoded by KAI7838277.1 or KAI7843054.1 or KAI7843680.1 or KAI7845087.1.
- H2O [mitochondrion] + NAD+ [mitochondrion] + Retinal [mitochondrion] → pmet_RETINAL-DEHYDROGENASE-RXN [0]. all-trans-retinal dehydrogenase_mitochondrion (EC 1.2.1.36), encoded by KAI7838277.1 or KAI7843054.1 or KAI7843680.1 or KAI7845087.1. Closed in the default model.
- 4.70111e-05 prot_KAI7841390.1 + pmet_R08381 → in the 0. Palmitoyl-CoA:retinol O-acyltransferase, no gene assigned.
- 5.14027e-05 prot_KAI7841389.1 + pmet_R08381 → in the 0. Palmitoyl-CoA:retinol O-acyltransferase, no gene assigned.
- 5.96524e-05 prot_KAI7841390.1 [0] + pmet_R08381 [boundary] →. Palmitoyl-CoA:retinol O-acyltransferase, no gene assigned.
- 6.33118e-05 prot_KAI7841389.1 [0] + pmet_R08381 [boundary] →. Palmitoyl-CoA:retinol O-acyltransferase, no gene assigned.

Genes: KAI7841389.1, KAI7841390.1, KAI7844612.1, KAI7842088.1, KAI7837525.1, KAI7837331.1, KAI7836607.1, KAI7840956.1, KAI7846437.1, KAI7836525.1, KAI7836150.1, KAI7841363.1, KAI7838277.1, KAI7843054.1, KAI7843680.1, KAI7845087.1